Organism: Aminobacter aganoensis. Proteins placed by automatic annotation (unreviewed entries).

Member: preQ1 synthase (EC 1.7.1.13). Genes: queF (GGR00_000913, A0A7X0KJF6)
  7-aminomethyl-7-carbaguanine + 2 NADP(+) = 7-cyano-7-carbaguanine + 2 NADPH + 3 H(+) [RHEA:13409]
Member: tRNA-guanosine(34) preQ1 transglycosylase (EC 2.4.2.29). Genes: tgt (GGR00_000210, A0A7X0F3K9)
  7-aminomethyl-7-carbaguanine + guanosine(34) in tRNA = 7-aminomethyl-7-carbaguanosine(34) in tRNA + guanine [RHEA:24104]
Member: S-adenosylmethionine:tRNA ribosyltransferase-isomerase (EC 2.4.99.17). Genes: queA (GGR00_000211, A0A7X0F3L3)
  7-aminomethyl-7-carbaguanosine(34) in tRNA + S-adenosyl-L-methionine = epoxyqueuosine(34) in tRNA + adenine + L-methionine + 2 H(+) [RHEA:32155]
Member: epoxyqueuosine reductase (EC 1.17.99.6). Genes: queG (GGR00_003163, A0A7X0F912)
  epoxyqueuosine(34) in tRNA + AH2 = queuosine(34) in tRNA + A + H2O [RHEA:32159]

Pathway: tRNA-queuosine biosynthesis (trna modification) in Aminobacter aganoensis.
